# Ca3
Organism: Mus musculus (translated from human by orthology)
Identifier: P16015
Protein name: Carbonic anhydrase 3

Regulation collected from pathway and interaction resources:
- Ar (Androgen receptor) activates Ca3 [SPIKE; PMID 17721441]
- Ar (Androgen receptor) induces transcription of Ca3 [TFactS; PMID 11817565, 6411140]
- E2f4 (Transcription factor E2F4) regulates transcription of Ca3 [HTRIdb; PMID 17531812]